A KEGG organism pathway
Organism: Luteitalea pratensis (Prokaryotes > Bacteria > Acidobacteriota > Luteitalea)
The steps and any description are KEGG's general ones. This genome's genes are matched to them by orthology.

Reaction sequence 1 (genes listed for only part of it)
Step 1: 5-Phospho-alpha-D-ribose 1-diphosphate <=> 1-(5-Phospho-D-ribosyl)-ATP. 1-(5-Phospho-D-ribosyl)-ATP + Diphosphate <=> ATP + 5-Phospho-alpha-D-ribose 1-diphosphate (R01071, EC 2.4.2.17). Catalysed by ATP phosphoribosyltransferase: hisG (LuPra_06088).
Step 2: 1-(5-Phospho-D-ribosyl)-ATP => Phosphoribosyl-AMP. Reaction R04035. No gene is listed for this step.
Step 3: Phosphoribosyl-AMP => 5-(5-Phospho-D-ribosylaminoformimino)-1-(5-phosphoribosyl)-imidazole-4-carboxamide. Phosphoribosyl-AMP + H2O <=> 5-(5-Phospho-D-ribosylaminoformimino)-1-(5-phosphoribosyl)-imidazole-4-carboxamide (R04037, EC 3.5.4.19). Catalysed by phosphoribosyl-AMP cyclohydrolase: LuPra_06087.
Step 4: 5-(5-Phospho-D-ribosylaminoformimino)-1-(5-phosphoribosyl)-imidazole-4-carboxamide <=> N-(5'-Phospho-D-1'-ribulosylformimino)-5-amino-1-(5''-phospho-D-ribosyl)-4-imidazolecarboxamide (R04640, EC 5.3.1.16). Catalysed by phosphoribosylformimino-5-aminoimidazole carboxamide ribotide isomerase: hisA (LuPra_06094).
Step 5: N-(5'-Phospho-D-1'-ribulosylformimino)-5-amino-1-(5''-phospho-D-ribosyl)-4-imidazolecarboxamide => D-erythro-1-(Imidazol-4-yl)glycerol 3-phosphate. N-(5'-Phospho-D-1'-ribulosylformimino)-5-amino-1-(5''-phospho-D-ribosyl)-4-imidazolecarboxamide + L-Glutamine <=> D-erythro-1-(Imidazol-4-yl)glycerol 3-phosphate + 1-(5'-Phosphoribosyl)-5-amino-4-imidazolecarboxamide + L-Glutamate (R04558, EC 4.3.2.10). Catalysed by imidazole glycerol-phosphate synthase subunit HisF: hisF (LuPra_06093); imidazole glycerol-phosphate synthase subunit HisH: hisH1 (LuPra_06092).
Step 6: D-erythro-1-(Imidazol-4-yl)glycerol 3-phosphate => 3-(Imidazol-4-yl)-2-oxopropyl phosphate. D-erythro-1-(Imidazol-4-yl)glycerol 3-phosphate <=> 3-(Imidazol-4-yl)-2-oxopropyl phosphate + H2O (R03457, EC 4.2.1.19). Catalysed by imidazoleglycerol-phosphate dehydratase: hisB (LuPra_06091).
Step 7: 3-(Imidazol-4-yl)-2-oxopropyl phosphate <=> L-Histidinol phosphate. L-Histidinol phosphate + 2-Oxoglutarate <=> 3-(Imidazol-4-yl)-2-oxopropyl phosphate + L-Glutamate (R03243, EC 2.6.1.9). Catalysed by histidinol-phosphate aminotransferase: pat (LuPra_00314), hisC_1 (LuPra_05625), hisC_2 (LuPra_06090).
Step 8: L-Histidinol phosphate => L-Histidinol. Reaction R03013. No gene is listed for this step.
Step 9: L-Histidinol => L-Histidinal. L-Histidinol + NAD+ <=> L-Histidinal + NADH + H+ (R03012, EC 1.1.1.23). Catalysed by histidinol dehydrogenase: hisD (LuPra_06089).
Step 10: L-Histidinal => L-Histidine. L-Histidinal + H2O + NAD+ <=> L-Histidine + NADH + H+ (R01163, EC 1.1.1.23). Catalysed by histidinol dehydrogenase: hisD.

Further reactions
* L-Histidine => Urocanate. L-Histidine <=> Urocanate + Ammonia (R01168, EC 4.3.1.3). Catalysed by histidine ammonia-lyase: hutH (LuPra_04285).
* L-Histidine => Hercynine. L-Histidine + 3 S-Adenosyl-L-methionine + H+ <=> Hercynine + 3 S-Adenosyl-L-homocysteine (R01169, EC 2.1.1.44). Catalysed by L-histidine Nalpha-methyltransferase: egtD (LuPra_04570).
* N-Methylhistamine => Methylimidazole acetaldehyde. N-Methylhistamine + H2O + Oxygen <=> Methylimidazole acetaldehyde + Ammonia + Hydrogen peroxide (R04674, EC 1.4.3.4). Catalysed by monoamine oxidase: LuPra_01665, puo (LuPra_06051).

The pathway described above: Histidine metabolism - Luteitalea pratensis
KEGG pathway abac00340
Class: Metabolism > Amino acid metabolism
